Organism: Streptococcus pantholopis. Proteins placed by automatic annotation (unreviewed entries).

Sub-pathway: N(2)-acetyl-L-ornithine from L-glutamate
Step 1 of 4: amino-acid N-acetyltransferase (EC 2.3.1.1); glutamate N-acetyltransferase (EC 2.3.1.35). Genes: argJ (A0O21_06355, A0A172Q892)
  L-glutamate + acetyl-CoA = N-acetyl-L-glutamate + CoA + H(+) [RHEA:24292]
  N(2)-acetyl-L-ornithine + L-glutamate = N-acetyl-L-glutamate + L-ornithine [RHEA:15349]
Step 2 of 4: acetylglutamate kinase (EC 2.7.2.8). Genes: argB (A0O21_06350, A0A172Q858)
  N-acetyl-L-glutamate + ATP = N-acetyl-L-glutamyl 5-phosphate + ADP [RHEA:14629]
Step 3 of 4: N-acetyl-gamma-glutamyl-phosphate reductase (EC 1.2.1.38). Genes: argC (A0O21_06360, A0A172Q8A1)
  N-acetyl-L-glutamate 5-semialdehyde + phosphate + NADP(+) = N-acetyl-L-glutamyl 5-phosphate + NADPH + H(+) [RHEA:21588]
Step 4 of 4: acetylornithine transaminase (EC 2.6.1.11). Genes: argD (A0O21_06345, A0A172Q8A0)
  N(2)-acetyl-L-ornithine + 2-oxoglutarate = N-acetyl-L-glutamate 5-semialdehyde + L-glutamate [RHEA:18049]

Sub-pathway: carbamoyl phosphate from bicarbonate
Step 1 of 1: carbamoyl-phosphate synthase (glutamine-hydrolyzing) (EC 6.3.5.5). Genes: carA (A0O21_01995, A0A172Q5X4)
  hydrogencarbonate + L-glutamine + 2 ATP + H2O = carbamoyl phosphate + L-glutamate + 2 ADP + phosphate + 2 H(+) [RHEA:18633]
  L-glutamine + H2O = L-glutamate + NH4(+) [RHEA:15889]
Step 1 of 1: carbamoyl-phosphate synthase (glutamine-hydrolyzing) (EC 6.3.5.5); carbamoyl-phosphate synthase (ammonia) (EC 6.3.4.16). Genes: carB (A0O21_02000, A0A172Q655)
  hydrogencarbonate + L-glutamine + 2 ATP + H2O = carbamoyl phosphate + L-glutamate + 2 ADP + phosphate + 2 H(+) [RHEA:18633]
  hydrogencarbonate + NH4(+) + 2 ATP = carbamoyl phosphate + 2 ADP + phosphate + 2 H(+) [RHEA:18029]

Sub-pathway: L-arginine from L-ornithine and carbamoyl phosphate
Step 2 of 3: argininosuccinate synthase (EC 6.3.4.5). Genes: argG (A0O21_00410, A0A172Q5B7)
  L-citrulline + L-aspartate + ATP = 2-(N(omega)-L-arginino)succinate + AMP + diphosphate + H(+) [RHEA:10932]
Step 3 of 3: argininosuccinate lyase (EC 4.3.2.1). Genes: argH (A0O21_00420, A0A172Q571)
  2-(N(omega)-L-arginino)succinate = fumarate + L-arginine [RHEA:24020]

Not placed at a step:
Other members. Genes: argR (A0O21_06615, A0A172Q8E2), argR (A0O21_09330, A0A172Q9S3)

Pathway: L-arginine biosynthesis (amino-acid biosynthesis) in Streptococcus pantholopis.
